Organism: Desulfohalobium retbaense DSM 5692. Proteins placed by automatic annotation (unreviewed entries).

Other members. Genes: Dret_0213 (C8WZP0)

Pathway: XMP biosynthesis via salvage pathway (purine metabolism) in Desulfohalobium retbaense DSM 5692.
